Carbon fixation in photosynthetic organisms - Trifolium pratense (red clover)
KEGG pathway tpra00710
Organism: Trifolium pratense (red clover) (Eukaryotes > Plants > Eudicots > Pea family)
Derived from the reference map by orthology, which does not show that the pathway is active here.
Class: Metabolism > Energy metabolism

## Reductive pentose phosphate cycle (Calvin cycle) (module M00165, complete in this genome)
1. CO2 + D-Ribulose 1,5-bisphosphate => 3-Phospho-D-glycerate. D-Ribulose 1,5-bisphosphate + CO2 + H2O <=> 2 3-Phospho-D-glycerate (R00024, EC 4.1.1.39). Catalysed by ribulose-bisphosphate carboxylase large chain: rbcL (54614133); ribulose-bisphosphate carboxylase small chain: 123907074, 123910921, 123910922.
2. 3-Phospho-D-glycerate => 3-Phospho-D-glyceroyl phosphate. ATP + 3-Phospho-D-glycerate <=> ADP + 3-Phospho-D-glyceroyl phosphate (R01512, EC 2.7.2.3). Catalysed by phosphoglycerate kinase: 123893912, 123893913, 123910912.
3. 3-Phospho-D-glyceroyl phosphate => D-Glyceraldehyde 3-phosphate. D-Glyceraldehyde 3-phosphate + Orthophosphate + NAD+ <=> 3-Phospho-D-glyceroyl phosphate + NADH + H+ (R01061, EC 1.2.1.12). Catalysed by glyceraldehyde 3-phosphate dehydrogenase (phosphorylating): 123883502, 123887407, 123893901, 123911348. Alternatively: D-Glyceraldehyde 3-phosphate + Orthophosphate + NADP+ <=> 3-Phospho-D-glyceroyl phosphate + NADPH + H+ (R01063, EC 1.2.1.13). Catalysed by glyceraldehyde-3-phosphate dehydrogenase (NADP+) (phosphorylating): 123889407, 123899267.
4. D-Glyceraldehyde 3-phosphate <=> Glycerone phosphate (R01015, EC 5.3.1.1). Catalysed by triosephosphate isomerase (TIM): 123888725, 123897178, 123897257.
5. D-Glyceraldehyde 3-phosphate + Glycerone phosphate => D-Fructose 1,6-bisphosphate. D-Fructose 1,6-bisphosphate <=> Glycerone phosphate + D-Glyceraldehyde 3-phosphate (R01068, EC 4.1.2.13). Catalysed by fructose-bisphosphate aldolase, class I: 123890421, 123919857, 123907587, 123921042, 123921476, 123924424, 123913895, 123913896, 123904161.
6. D-Fructose 1,6-bisphosphate => D-Fructose 6-phosphate. D-Fructose 1,6-bisphosphate + H2O <=> D-Fructose 6-phosphate + Orthophosphate (R00762, EC 3.1.3.11). Catalysed by fructose-1,6-bisphosphatase I: 123888437, 123908637, 123910661, 123912773, 123905809.
7. D-Fructose 6-phosphate + D-Glyceraldehyde 3-phosphate <=> D-Erythrose 4-phosphate + D-Xylulose 5-phosphate (R01067, EC 2.2.1.1). Catalysed by transketolase: 123920233, 123910668.
8. D-Erythrose 4-phosphate + Glycerone phosphate => Sedoheptulose 1,7-bisphosphate. Sedoheptulose 1,7-bisphosphate <=> Glycerone phosphate + D-Erythrose 4-phosphate (R01829, EC 4.1.2.13). Catalysed by fructose-bisphosphate aldolase, class I: 123890421, 123919857, 123907587, 123921042, 123921476, 123924424, 123913895, 123913896, 123904161.
9. From the product of step 7: D-Erythrose 4-phosphate + D-Fructose 6-phosphate => Sedoheptulose 7-phosphate + D-Glyceraldehyde 3-phosphate. Sedoheptulose 7-phosphate + D-Glyceraldehyde 3-phosphate <=> D-Erythrose 4-phosphate + D-Fructose 6-phosphate (R08575, EC 2.2.1.2). Catalysed by transaldolase: 123890757, 123884503, 123916043.
10. From the product of step 8: Sedoheptulose 1,7-bisphosphate => Sedoheptulose 7-phosphate. Sedoheptulose 1,7-bisphosphate + H2O <=> Sedoheptulose 7-phosphate + Orthophosphate (R01845, EC 3.1.3.37). Catalysed by sedoheptulose-bisphosphatase: 123894879.
11. Sedoheptulose 7-phosphate + D-Glyceraldehyde 3-phosphate <=> D-Ribose 5-phosphate + D-Xylulose 5-phosphate (R01641, EC 2.2.1.1). Catalysed by transketolase: 123920233, 123910668.
12. D-Ribose 5-phosphate <=> D-Ribulose 5-phosphate (R01056, EC 5.3.1.6). Catalysed by ribose 5-phosphate isomerase A: 123890824, 123884932, 123902741.
13. From the product of step 11: D-Xylulose 5-phosphate => D-Ribulose 5-phosphate. D-Ribulose 5-phosphate <=> D-Xylulose 5-phosphate (R01529, EC 5.1.3.1). Catalysed by ribulose-phosphate 3-epimerase: 123891375, 123883037.
14. D-Ribulose 5-phosphate => D-Ribulose 1,5-bisphosphate. ATP + D-Ribulose 5-phosphate <=> ADP + D-Ribulose 1,5-bisphosphate (R01523, EC 2.7.1.19). Catalysed by phosphoribulokinase: 123907618.

## C4-dicarboxylic acid cycle, NAD - malic enzyme type (module M00171, complete in this genome)
1. Phosphoenolpyruvate => Oxaloacetate. Orthophosphate + Oxaloacetate <=> H2O + Phosphoenolpyruvate + CO2 (R00345, EC 4.1.1.31). Catalysed by phosphoenolpyruvate carboxylase: 123906435, 123920091, 123893968, 123895064, 123904469.
2. Oxaloacetate <=> L-Aspartate. L-Aspartate + 2-Oxoglutarate <=> Oxaloacetate + L-Glutamate (R00355, EC 2.6.1.1). Catalysed by aspartate aminotransferase, cytoplasmic: 123899378; aspartate aminotransferase, mitochondrial: 123905767.
3. L-Aspartate <=> Oxaloacetate. Reaction R00355 (123899378, 123905767), as in step 2 of module M00171.
4. Oxaloacetate => (S)-Malate. (S)-Malate + NAD+ <=> Oxaloacetate + NADH + H+ (R00342, EC 1.1.1.37). Catalysed by malate dehydrogenase: 123884259, 123895777, 123903023; malate dehydrogenase: 123884257, 123908701, 123909054, 123895313, 123918093.
5. (S)-Malate => Pyruvate. (S)-Malate + NAD+ <=> Pyruvate + CO2 + NADH + H+ (R00214, EC 1.1.1.39). Catalysed by malate dehydrogenase (decarboxylating): 123883315, 123883456, 123888227, 123894345.
6. Pyruvate <=> L-Alanine. L-Alanine + 2-Oxoglutarate <=> Pyruvate + L-Glutamate (R00258, EC 2.6.1.2). Catalysed by alanine transaminase: 123884072, 123884089; glutamate--glyoxylate aminotransferase: 123908296.
7. L-Alanine <=> Pyruvate. Reaction R00258 (123884072, 123884089, 123908296), as in step 6 of module M00171.
8. Pyruvate => Phosphoenolpyruvate. ATP + Pyruvate + Orthophosphate <=> AMP + Phosphoenolpyruvate + Diphosphate (R00206, EC 2.7.9.1). Catalysed by pyruvate, orthophosphate dikinase: 123923790, 123923791.

## C4-dicarboxylic acid cycle, NADP - malic enzyme type (module M00172, complete in this genome)
1. Phosphoenolpyruvate => Oxaloacetate. Reaction R00345 (123906435, 123920091, 123893968, 123895064, 123904469), as in step 1 of module M00171.
2. Oxaloacetate => (S)-Malate. (S)-Malate + NADP+ <=> Oxaloacetate + NADPH + H+ (R00343, EC 1.1.1.82). Catalysed by malate dehydrogenase (NADP+): 123908406.
3. (S)-Malate <=> Pyruvate + CO2. (S)-Malate + NADP+ <=> Pyruvate + CO2 + NADPH + H+ (R00216, EC 1.1.1.40). Catalysed by malate dehydrogenase (oxaloacetate-decarboxylating)(NADP+): 123884315, 123893670, 123896730, 123915507.
4. Pyruvate => Phosphoenolpyruvate. Reaction R00206 (123923790, 123923791), as in step 8 of module M00171.

## Further reactions
* Oxaloacetate => Phosphoenolpyruvate. ATP + Oxaloacetate <=> ADP + Phosphoenolpyruvate + CO2 (R00341, EC 4.1.1.49). Catalysed by phosphoenolpyruvate carboxykinase (ATP): 123893633, 123921479, 123903736.

## Compounds on the reference map, across all species
H2O; CO2; Pyruvate; Oxaloacetate; L-Alanine; L-Aspartate; Phosphoenolpyruvate; D-Fructose 6-phosphate; Glycerone phosphate; D-Ribose 5-phosphate; D-Glyceraldehyde 3-phosphate; (S)-Malate; 3-Phospho-D-glycerate; D-Ribulose 5-phosphate; D-Xylulose 5-phosphate; 3-Phospho-D-glyceroyl phosphate; D-Erythrose 4-phosphate; D-Fructose 1,6-bisphosphate; Sedoheptulose 1,7-bisphosphate; D-Ribulose 1,5-bisphosphate; Sedoheptulose 7-phosphate

## Modules complete in this genome
* C4-dicarboxylic acid cycle, phosphoenolpyruvate carboxykinase type (M00170)
* C4-dicarboxylic acid cycle, NAD - malic enzyme type (M00171)
* C4-dicarboxylic acid cycle, NADP - malic enzyme type (M00172)
* CAM (Crassulacean acid metabolism), dark (M00168)
* Reductive pentose phosphate cycle (Calvin cycle) (M00165)
* CAM (Crassulacean acid metabolism), light (M00169)

## Related pathways
* Glycolysis / Gluconeogenesis; Phenylalanine, tyrosine and tryptophan biosynthesis; Glyoxylate and dicarboxylate metabolism
